Organism: Calamus simplicifolius
Source: MapMan bin assignment (PLAZA 5.0)

Genes assigned to this bin (1):
- CALSI_Maker00035925

MapMan bin: Cell cycle organisation > cytokinesis > cell-plate formation > protein kinase (alpha-AURORA/AUR)
Identifier: 13.4.2.1
Parent bin: Cell cycle organisation > cytokinesis > cell-plate formation
